Organism: Capsicum annuum
Source: MapMan bin assignment (PLAZA 5.0)

Component CPSF160/Yhh1 (1):
CAN.G916.4

Phosphatase component Ssu72 (1):
CAN.G637.36

Component CPSF100/Ydh1 (1):
CAN.G1175.3

Nuclease component CPSF73-I (2):
CAN.G290.19, CAN.G529.48

Nuclease component CPSF73-II (1):
CAN.G74.9

Component CPSF30/Yth1 (1):
CAN.G660.45

Component Fip1 (1):
CAN.G1116.7

Ubiquitin ligase component PQT3/MPE1 (3):
CAN.G236.11, CAN.G841.7, CAN.G1329.25

Component Symplekin/Pta1 (2):
CAN.G5.4, CAN.G723.32

MapMan bin: RNA processing > RNA 3'-end processing > mRNA polyadenylation > Cleavage and Polyadenylation Specificity Factor (CPSF) complex
Identifier: 16.3.1.2
Parent bin: RNA processing > RNA 3'-end processing > mRNA polyadenylation
Child terms with annotated genes: RNA processing > RNA 3'-end processing > mRNA polyadenylation > Cleavage and Polyadenylation Specificity Factor (CPSF) complex > component CPSF160/Yhh1 (1); RNA processing > RNA 3'-end processing > mRNA polyadenylation > Cleavage and Polyadenylation Specificity Factor (CPSF) complex > phosphatase component Ssu72 (1); RNA processing > RNA 3'-end processing > mRNA polyadenylation > Cleavage and Polyadenylation Specificity Factor (CPSF) complex > component CPSF100/Ydh1 (1); RNA processing > RNA 3'-end processing > mRNA polyadenylation > Cleavage and Polyadenylation Specificity Factor (CPSF) complex > nuclease component CPSF73-I (2); RNA processing > RNA 3'-end processing > mRNA polyadenylation > Cleavage and Polyadenylation Specificity Factor (CPSF) complex > nuclease component CPSF73-II (1); RNA processing > RNA 3'-end processing > mRNA polyadenylation > Cleavage and Polyadenylation Specificity Factor (CPSF) complex > component CPSF30/Yth1 (1); RNA processing > RNA 3'-end processing > mRNA polyadenylation > Cleavage and Polyadenylation Specificity Factor (CPSF) complex > component Fip1 (1); RNA processing > RNA 3'-end processing > mRNA polyadenylation > Cleavage and Polyadenylation Specificity Factor (CPSF) complex > ubiquitin ligase component PQT3/MPE1 (3); RNA processing > RNA 3'-end processing > mRNA polyadenylation > Cleavage and Polyadenylation Specificity Factor (CPSF) complex > component Symplekin/Pta1 (2)
